Pathway: Ascorbate and aldarate metabolism - Vibrio alginolyticus
KEGG pathway vag00053
Organism: Vibrio alginolyticus (Prokaryotes > Bacteria > other Gammaproteobacteria > Vibrio)
Genes are placed on KEGG's reference pathway by orthology. The organism may not use every step.
Class: Metabolism > Carbohydrate metabolism

[UDP-GlcA/GalA biosynthesis, UDP-Glc => UDP-GlcA => UDP-GalA (module M00999, complete in this genome)]
Step 1: UDP-glucose => UDP-glucuronate. UDP-glucose + H2O + 2 NAD+ <=> UDP-glucuronate + 2 NADH + 2 H+ (R00286, EC 1.1.1.22). Catalysed by UDPglucose 6-dehydrogenase: N646_2426.
Step 2: UDP-glucuronate <=> UDP-D-galacturonate (R01385, EC 5.1.3.6). Catalysed by UDP-glucuronate 4-epimerase: N646_2427.

[Further reactions]
* D-Glucuronolactone <=> D-Glucarate. D-Glucuronolactone + NAD+ + 2 H2O <=> D-Glucarate + NADH + H+ (R02957, EC 1.2.1.3). Catalysed by aldehyde dehydrogenase (NAD+): N646_3146.
* 2,5-Dioxopentanoate <=> 2-Oxoglutarate. 2,5-Dioxopentanoate + NADP+ + H2O <=> 2-Oxoglutarate + NADPH + H+ (R00264, EC 1.2.1.26, 1.2.1.3). Catalysed by aldehyde dehydrogenase (NAD+): N646_3146; 2,5-dioxopentanoate dehydrogenase: N646_0363.

[Modules complete in this genome]
* UDP-GlcA/GalA biosynthesis, UDP-Glc => UDP-GlcA => UDP-GalA (M00999)
